A KEGG organism pathway
Organism: Celeribacter indicus (Prokaryotes > Bacteria > Alphaproteobacteria > Celeribacter)
Projected from a reference pathway through KEGG orthologs, so not all of it need apply to this organism.

Genes:
* P73_2540: transcription-repair coupling factor [K03723; EC 5.6.2.4]
* uvrA (P73_1617): excinuclease ABC subunit A [K03701]
* P73_3569: excinuclease ABC subunit B [K03702]
* uvrC (P73_4295): excinuclease ABC subunit C [K03703]
* P73_3222: ATP-dependent DNA helicase PcrA [K03657; EC 5.6.2.4]
* P73_0767: DNA polymerase I [K02335; EC 2.7.7.7]
* P73_2603: NAD-dependent DNA ligase [K01972; EC 6.5.1.2]

Name of this pathway: Nucleotide excision repair - Celeribacter indicus
KEGG pathway cid03420
Class: Genetic Information Processing > Replication and repair

Nucleotide excision repair (NER) is a mechanism to recognize and repair bulky DNA damage caused by compounds, environmental carcinogens, and exposure to UV-light. In humans hereditary defects in the NER pathway are linked to at least three diseases: xeroderma pigmentosum (XP), Cockayne syndrome (CS), and trichothiodystrophy (TTD). The repair of damaged DNA involves at least 30 polypeptides within two different sub-pathways of NER known as transcription-coupled repair (TCR-NER) and global genome repair (GGR-NER). TCR refers to the expedited repair of lesions located in the actively transcribed strand of genes by RNA polymerase II (RNAP II). In GGR-NER the first step of damage recognition involves XPC-hHR23B complex together with XPE complex (in prokaryotes, uvrAB complex). The following steps of GGR-NER and TCR-NER are similar.
